Pathway: Phenylalanine metabolism - Fervidibacillus albus
KEGG pathway faf00360
Organism: Fervidibacillus albus (Prokaryotes > Bacteria > Bacilli > Fervidibacillus)
The steps and any description are KEGG's general ones. This genome's genes are matched to them by orthology.
Only part of this genome's gene assignments is listed here.
Class: Metabolism > Amino acid metabolism

## Reactions
* Phenylacetyl-CoA => 2-(1,2-Epoxy-1,2-dihydrophenyl)acetyl-CoA. Phenylacetyl-CoA + Oxygen + NADPH + H+ <=> 2-(1,2-Epoxy-1,2-dihydrophenyl)acetyl-CoA + H2O + NADP+ (R09838, EC 1.14.13.149). Catalysed by ring-1,2-phenylacetyl-CoA epoxidase subunit PaaA: paaG (OE104_01030); ring-1,2-phenylacetyl-CoA epoxidase subunit PaaB: paaB (OE104_01035); ring-1,2-phenylacetyl-CoA epoxidase subunit PaaC: paaC (OE104_01040); ring-1,2-phenylacetyl-CoA epoxidase subunit PaaD: paaJ (OE104_01045).
* 5-Carboxy-2-pentenoyl-CoA => (3S)-3-Hydroxyadipyl-CoA. 5-Carboxy-2-pentenoyl-CoA + H2O <=> (3S)-3-Hydroxyadipyl-CoA (R06942, EC 4.2.1.17). Catalysed by enoyl-CoA hydratase: OE104_01055.
* (3S)-3-Hydroxyadipyl-CoA => 3-Oxoadipyl-CoA. (3S)-3-Hydroxyadipyl-CoA + NAD+ <=> 3-Oxoadipyl-CoA + NADH + H+ (R06941, EC 1.1.1.157). Catalysed by 3-hydroxybutyryl-CoA dehydrogenase: OE104_01065, OE104_14100.
* Phenylpyruvate <=> L-Phenylalanine. L-Phenylalanine + 2-Oxoglutarate <=> Phenylpyruvate + L-Glutamate (R00694, EC 2.6.1.1, 2.6.1.9). Catalysed by aspartate aminotransferase: OE104_04495; histidinol-phosphate aminotransferase: hisC (OE104_06595).
* D-Phenylalanine <=> Phenylpyruvate. D-Phenylalanine + 2-Oxoglutarate <=> Phenylpyruvate + D-Glutamate (R01582, EC 2.6.1.21). Catalysed by D-alanine transaminase: dat (OE104_01665).
